# Carotenoid biosynthesis - Methanothermobacter wolfeii
KEGG pathway mwo00906
Organism: Methanothermobacter wolfeii (Prokaryotes > Archaea > Methanobacteriota > Methanothermobacter)
Projected from a reference pathway through KEGG orthologs, so not all of it need apply to this organism.
Class: Metabolism > Metabolism of terpenoids and polyketides

[Bacterioruberin biosynthesis, archaea, lycopene => bacterioruberin (module M01041, complete in this genome)]
Step 1: Lycopene => Dihydroisopentenyldehydrorhodopin. Dimethylallyl diphosphate + Lycopene + H2O <=> Dihydroisopentenyldehydrorhodopin + Diphosphate (R12285, EC 2.5.1.150). Catalysed by lycopene elongase/hydratase (dihydrobisanhydrobacterioruberin-forming): lye (MWSIV6_0342).
Step 2: Dihydroisopentenyldehydrorhodopin => Isopentenyldehydrorhodopin. Dihydroisopentenyldehydrorhodopin + Acceptor <=> Isopentenyldehydrorhodopin + Reduced acceptor (R12708, EC 1.3.99.37). Catalysed by 1-hydroxy-2-isopentenylcarotenoid 3,4-desaturase: crtD (MWSIV6_0338).
Step 3: Isopentenyldehydrorhodopin => Dihydrobisanhydrobacterioruberin. Dimethylallyl diphosphate + Isopentenyldehydrorhodopin + H2O <=> Dihydrobisanhydrobacterioruberin + Diphosphate (R12286, EC 2.5.1.150). Catalysed by lycopene elongase/hydratase (dihydrobisanhydrobacterioruberin-forming): lye.
Step 4: Dihydrobisanhydrobacterioruberin => Bisanhydrobacterioruberin. Dihydrobisanhydrobacterioruberin + Acceptor <=> Bisanhydrobacterioruberin + Reduced acceptor (R12709, EC 1.3.99.37). Catalysed by 1-hydroxy-2-isopentenylcarotenoid 3,4-desaturase: crtD.
Step 5: Bisanhydrobacterioruberin => Monoanhydrobacterioruberin. Monoanhydrobacterioruberin <=> Bisanhydrobacterioruberin + H2O (R12712, EC 4.2.1.161). Catalysed by bisanhydrobacterioruberin hydratase: cruF (MWSIV6_0343).
Step 6: Monoanhydrobacterioruberin => Bacterioruberin. Bacterioruberin <=> Monoanhydrobacterioruberin + H2O (R12711, EC 4.2.1.161). Catalysed by bisanhydrobacterioruberin hydratase: cruF.

[Modules complete in this genome]
Bacterioruberin biosynthesis, archaea, lycopene => bacterioruberin (M01041)
